Organism: Pseudidiomarina indica. Proteins placed by automatic annotation (unreviewed entries).

Member: UDP-glucose 4-epimerase (EC 5.1.3.2). Genes: SAMN02927930_00802 (A0A1G6BHA9)
  UDP-alpha-D-glucose = UDP-alpha-D-galactose [RHEA:22168]

Pathway: galactose metabolism (carbohydrate metabolism) in Pseudidiomarina indica.
